Organism: Eleutherodactylus coqui. Proteins placed by automatic annotation (unreviewed entries).

Sub-pathway: S-adenosyl-L-methionine from L-methionine
Step 1 of 1: methionine adenosyltransferase (EC 2.5.1.6). Genes: GDO78_005036 (A0A8J6FIS8), GDO78_008395 (A0A8J6K922)
  L-methionine + ATP + H2O = S-adenosyl-L-methionine + phosphate + diphosphate [RHEA:21080]

Not placed at a step:
Other members. Genes: GDO78_006245 (A0A8J6KG07)

Pathway: S-adenosyl-L-methionine biosynthesis (amino-acid biosynthesis) in Eleutherodactylus coqui.
